Organism: Fibrella aestuarina BUZ 2. Proteins placed by automatic annotation (unreviewed entries).

Member: UDP-N-acetylmuramate dehydrogenase (EC 1.3.1.98). Genes: murB (FAES_4936, I0KFN2)
  UDP-N-acetyl-alpha-D-muramate + NADP(+) = UDP-N-acetyl-3-O-(1-carboxyvinyl)-alpha-D-glucosamine + NADPH + H(+) [RHEA:12248]
Member: glutamate racemase (EC 5.1.1.3). Genes: murI (FAES_2751, I0K9F7)
  L-glutamate = D-glutamate [RHEA:12813]
Member: UDP-N-acetylmuramoyl-L-alanine--D-glutamate ligase (EC 6.3.2.9). Genes: murD (FAES_0914, I0K472)
  UDP-N-acetyl-alpha-D-muramoyl-L-alanine + D-glutamate + ATP = UDP-N-acetyl-alpha-D-muramoyl-L-alanyl-D-glutamate + ADP + phosphate + H(+) [RHEA:16429]
Member: UDP-N-acetylglucosamine 1-carboxyvinyltransferase (EC 2.5.1.7). Genes: murA (FAES_1041, I0K4J8)
  phosphoenolpyruvate + UDP-N-acetyl-alpha-D-glucosamine = UDP-N-acetyl-3-O-(1-carboxyvinyl)-alpha-D-glucosamine + phosphate [RHEA:18681]
Member: UDP-N-acetylmuramate--L-alanine ligase (EC 6.3.2.8). Genes: FAES_0911 (I0K469)
  UDP-N-acetyl-alpha-D-muramate + L-alanine + ATP = UDP-N-acetyl-alpha-D-muramoyl-L-alanine + ADP + phosphate + H(+) [RHEA:23372]
Member: UDP-N-acetylmuramoyl-L-alanyl-D-glutamate--2,6-diaminopimelate ligase (EC 6.3.2.13). Genes: murE (FAES_5416, I0KH12)
  UDP-N-acetyl-alpha-D-muramoyl-L-alanyl-D-glutamate + meso-2,6-diaminopimelate + ATP = UDP-N-acetyl-alpha-D-muramoyl-L-alanyl-gamma-D-glutamyl-meso-2,6-diaminopimelate + ADP + phosphate + H(+) [RHEA:23676]
Member: peptidoglycan glycosyltransferase (EC 2.4.99.28). Genes: mtgA (FAES_0435, I0K2U4)
  [GlcNAc-(1->4)-Mur2Ac(oyl-L-Ala-gamma-D-Glu-L-Lys-D-Ala-D-Ala)](n)-di-trans,octa-cis-undecaprenyl diphosphate + beta-D-GlcNAc-(1->4)-Mur2Ac(oyl-L-Ala-gamma-D-Glu-L-Lys-D-Ala-D-Ala)-di-trans,octa-cis-undecaprenyl diphosphate = [GlcNAc-(1->4)-Mur2Ac(oyl-L-Ala-gamma-D-Glu-L-Lys-D-Ala-D-Ala)](n+1)-di-trans,octa-cis-undecaprenyl diphosphate + di-trans,octa-cis-undecaprenyl diphosphate + H(+) [RHEA:23708]
Member: UDP-N-acetylmuramoyl-tripeptide--D-alanyl-D-alanine ligase (EC 6.3.2.10). Genes: murF (FAES_0878, I0K436)
  D-alanyl-D-alanine + UDP-N-acetyl-alpha-D-muramoyl-L-alanyl-gamma-D-glutamyl-meso-2,6-diaminopimelate + ATP = UDP-N-acetyl-alpha-D-muramoyl-L-alanyl-gamma-D-glutamyl-meso-2,6-diaminopimeloyl-D-alanyl-D-alanine + ADP + phosphate + H(+) [RHEA:28374]
Member: phospho-N-acetylmuramoyl-pentapeptide-transferase (EC 2.7.8.13). Genes: mraY (FAES_5417, I0KH13)
  UDP-N-acetyl-alpha-D-muramoyl-L-alanyl-gamma-D-glutamyl-meso-2,6-diaminopimeloyl-D-alanyl-D-alanine + di-trans,octa-cis-undecaprenyl phosphate = di-trans,octa-cis-undecaprenyl diphospho-N-acetyl-alpha-D-muramoyl-L-alanyl-D-glutamyl-meso-2,6-diaminopimeloyl-D-alanyl-D-alanine + UMP [RHEA:28386]
Member: undecaprenyldiphospho-muramoylpentapeptide beta-N-acetylglucosaminyltransferase (EC 2.4.1.227). Genes: murG (FAES_0912, I0K470)
  di-trans,octa-cis-undecaprenyl diphospho-N-acetyl-alpha-D-muramoyl-L-alanyl-D-glutamyl-meso-2,6-diaminopimeloyl-D-alanyl-D-alanine + UDP-N-acetyl-alpha-D-glucosamine = di-trans,octa-cis-undecaprenyl diphospho-[N-acetyl-alpha-D-glucosaminyl-(1->4)]-N-acetyl-alpha-D-muramoyl-L-alanyl-D-glutamyl-meso-2,6-diaminopimeloyl-D-alanyl-D-alanine + UDP + H(+) [RHEA:31227]
Other members. Genes: FAES_3775 (I0KCC9), ycbB (FAES_4784, I0KF80)

Pathway: peptidoglycan biosynthesis (cell wall biogenesis) in Fibrella aestuarina BUZ 2.
